# Carbon fixation in photosynthetic organisms - Bombilactobacillus thymidiniphilus
KEGG pathway bog00710
Organism: Bombilactobacillus thymidiniphilus (Prokaryotes > Bacteria > Bacilli > Bombilactobacillus)
Derived from the reference map by orthology, which does not show that the pathway is active here.
Class: Metabolism > Energy metabolism

Reductive pentose phosphate cycle (Calvin cycle) (module M00165, partly present)
Step 1: CO2 + D-Ribulose 1,5-bisphosphate => 3-Phospho-D-glycerate. Reaction R00024. No gene is listed for this step.
Step 2: 3-Phospho-D-glycerate => 3-Phospho-D-glyceroyl phosphate. ATP + 3-Phospho-D-glycerate <=> ADP + 3-Phospho-D-glyceroyl phosphate (R01512, EC 2.7.2.3). Catalysed by phosphoglycerate kinase: MOO47_06430.
Step 3: 3-Phospho-D-glyceroyl phosphate => D-Glyceraldehyde 3-phosphate. D-Glyceraldehyde 3-phosphate + Orthophosphate + NAD+ <=> 3-Phospho-D-glyceroyl phosphate + NADH + H+ (R01061, EC 1.2.1.12). Catalysed by glyceraldehyde 3-phosphate dehydrogenase (phosphorylating): gap (MOO47_06425).
Step 4: D-Glyceraldehyde 3-phosphate <=> Glycerone phosphate (R01015, EC 5.3.1.1). Catalysed by triosephosphate isomerase (TIM): tpiA (MOO47_06435).
Step 5: D-Glyceraldehyde 3-phosphate + Glycerone phosphate => D-Fructose 1,6-bisphosphate. D-Fructose 1,6-bisphosphate <=> Glycerone phosphate + D-Glyceraldehyde 3-phosphate (R01068, EC 4.1.2.13). Catalysed by fructose-bisphosphate aldolase, class II: fba (MOO47_04525).
Step 6: D-Fructose 1,6-bisphosphate => D-Fructose 6-phosphate. Reaction R00762. No gene is listed for this step.
Step 7: D-Fructose 6-phosphate + D-Glyceraldehyde 3-phosphate => D-Erythrose 4-phosphate + D-Xylulose 5-phosphate. Reaction R01067. No gene is listed for this step.
Step 8: D-Erythrose 4-phosphate + Glycerone phosphate => Sedoheptulose 1,7-bisphosphate. Sedoheptulose 1,7-bisphosphate <=> Glycerone phosphate + D-Erythrose 4-phosphate (R01829, EC 4.1.2.13). Catalysed by fructose-bisphosphate aldolase, class II: fba.
Step 9: From the product of step 7: D-Erythrose 4-phosphate + D-Fructose 6-phosphate => Sedoheptulose 7-phosphate + D-Glyceraldehyde 3-phosphate. Reaction R08575. No gene is listed for this step.
Step 10: From the product of step 8: Sedoheptulose 1,7-bisphosphate => Sedoheptulose 7-phosphate. Reaction R01845. No gene is listed for this step.
Step 11: Sedoheptulose 7-phosphate + D-Glyceraldehyde 3-phosphate => D-Ribose 5-phosphate + D-Xylulose 5-phosphate. Reaction R01641. No gene is listed for this step.
Step 12: D-Ribose 5-phosphate <=> D-Ribulose 5-phosphate (R01056, EC 5.3.1.6). Catalysed by ribose 5-phosphate isomerase A: rpiA (MOO47_01830).
Step 13: From the product of step 11: D-Xylulose 5-phosphate => D-Ribulose 5-phosphate. D-Ribulose 5-phosphate <=> D-Xylulose 5-phosphate (R01529, EC 5.1.3.1). Catalysed by ribulose-phosphate 3-epimerase: rpe (MOO47_03075), rpe (MOO47_06730).
Step 14: D-Ribulose 5-phosphate => D-Ribulose 1,5-bisphosphate. Reaction R01523. No gene is listed for this step.
